A KEGG organism pathway
Organism: Granulicella tundricola (Prokaryotes > Bacteria > Acidobacteriota > Granulicella)
Derived from the reference map by orthology, which does not show that the pathway is active here.

Reaction sequence 1:
1. Tetrahydrofolate <=> 5,10-Methylenetetrahydrofolate. 5,10-Methylenetetrahydrofolate + Glycine + H2O <=> Tetrahydrofolate + L-Serine (R00945, EC 2.1.2.1). Catalysed by glycine hydroxymethyltransferase: AciX9_0033.
2. 5,10-Methylenetetrahydrofolate <=> 5,10-Methenyltetrahydrofolate. 5,10-Methylenetetrahydrofolate + NADP+ <=> 5,10-Methenyltetrahydrofolate + NADPH (R01220, EC 1.5.1.5). Catalysed by methylenetetrahydrofolate dehydrogenase (NADP+) / methenyltetrahydrofolate cyclohydrolase: AciX9_0392.
3. 5,10-Methenyltetrahydrofolate <=> 10-Formyltetrahydrofolate. 5,10-Methenyltetrahydrofolate + H2O <=> 10-Formyltetrahydrofolate + H+ (R01655, EC 3.5.4.9). Catalysed by methylenetetrahydrofolate dehydrogenase (NADP+) / methenyltetrahydrofolate cyclohydrolase: AciX9_0392.
4. 10-Formyltetrahydrofolate <=> Tetrahydrofolate. Tetrahydrofolate + Formate + ATP <=> ADP + Orthophosphate + 10-Formyltetrahydrofolate (R00943, EC 6.3.4.3). Catalysed by formate--tetrahydrofolate ligase: AciX9_4206.

Further reactions:
5-Methyltetrahydrofolate <=> Tetrahydrofolate. 5-Methyltetrahydrofolate + L-Homocysteine <=> Tetrahydrofolate + L-Methionine (R00946, EC 2.1.1.13). Catalysed by 5-methyltetrahydrofolate--homocysteine methyltransferase: AciX9_1410, AciX9_1411; methionine synthase / methylenetetrahydrofolate reductase (NADH): AciX9_2604.
Tetrahydrofolate <=> 5,10-Methylenetetrahydrofolate. [Protein]-S8-aminomethyldihydrolipoyllysine + Tetrahydrofolate <=> Dihydrolipoylprotein + 5,10-Methylenetetrahydrofolate + Ammonia (R04125, EC 2.1.2.10). Catalysed by glycine cleavage system T protein (aminomethyltransferase): AciX9_3084.
5,10-Methylenetetrahydrofolate => 5-Methyltetrahydrofolate. 5-Methyltetrahydrofolate + NAD+ <=> 5,10-Methylenetetrahydrofolate + NADH + H+ (R07168, EC 1.5.1.54). Catalysed by methionine synthase / methylenetetrahydrofolate reductase (NADH): AciX9_2604.
5,10-Methenyltetrahydrofolate => Folinic acid. Folinic acid <=> 5,10-Methenyltetrahydrofolate + H2O (R02300, EC 2.1.2.10). Catalysed by glycine cleavage system T protein (aminomethyltransferase): AciX9_3084.
Folinic acid => 5,10-Methenyltetrahydrofolate. ATP + Folinic acid + H+ <=> ADP + Orthophosphate + 5,10-Methenyltetrahydrofolate (R02301, EC 6.3.3.2). Catalysed by glutamate formiminotransferase / 5-formyltetrahydrofolate cyclo-ligase: AciX9_1907.
5-Formiminotetrahydrofolate <=> Tetrahydrofolate. 5-Formiminotetrahydrofolate + L-Glutamate <=> Tetrahydrofolate + N-Formimino-L-glutamate (R02287, EC 2.1.2.5). Catalysed by glutamate formiminotransferase / 5-formyltetrahydrofolate cyclo-ligase: AciX9_1907.
5,10-Methenyltetrahydrofolate => Tetrahydrofolate. 5'-Phosphoribosylglycinamide + 5,10-Methenyltetrahydrofolate + H2O <=> 5'-Phosphoribosyl-N-formylglycinamide + Tetrahydrofolate (R04326, EC 2.1.2.2). Catalysed by phosphoribosylglycinamide formyltransferase 1: AciX9_3577.
Folinic acid => Tetrahydrofolate. Folinic acid + L-Glutamate <=> Tetrahydrofolate + N-Formyl-L-glutamate (R03189, EC 2.1.2.5). Catalysed by glutamate formiminotransferase / 5-formyltetrahydrofolate cyclo-ligase: AciX9_1907.
10-Formyltetrahydrofolate => Tetrahydrofolate. L-Methionyl-tRNA + 10-Formyltetrahydrofolate <=> Tetrahydrofolate + N-Formylmethionyl-tRNA (R03940, EC 2.1.2.9). Catalysed by methionyl-tRNA formyltransferase: AciX9_1135.
10-Formyltetrahydrofolate <=> Tetrahydrofolate. 10-Formyltetrahydrofolate + 5'-Phosphoribosylglycinamide <=> Tetrahydrofolate + 5'-Phosphoribosyl-N-formylglycinamide (R04325, EC 2.1.2.2). Catalysed by phosphoribosylglycinamide formyltransferase 1: AciX9_3577.
10-Formyltetrahydrofolate <=> Tetrahydrofolate. 10-Formyltetrahydrofolate + 1-(5'-Phosphoribosyl)-5-amino-4-imidazolecarboxamide <=> Tetrahydrofolate + 1-(5'-Phosphoribosyl)-5-formamido-4-imidazolecarboxamide (R04560, EC 2.1.2.3). Catalysed by phosphoribosylaminoimidazolecarboxamide formyltransferase / IMP cyclohydrolase: AciX9_1198.

This pathway is One carbon pool by folate - Granulicella tundricola.
KEGG pathway acm00670
Class: Metabolism > Metabolism of cofactors and vitamins

Modules complete in this genome:
C1-unit interconversion, prokaryotes (M00140)
Glycine cleavage system (M00621)
